beta-Lactam resistance - Roseobacter ponti
KEGG pathway rpon01501
Organism: Roseobacter ponti (Prokaryotes > Bacteria > Alphaproteobacteria > Roseobacter)
The steps and any description are KEGG's general ones. This genome's genes are matched to them by orthology.
Class: Human Diseases > Drug resistance: antimicrobial

[Interactions and regulation (reference wiring, genes placed by orthology)]
- G3256_01245 [ompU] activates beta-Lactam antibiotics.
- beta-Lactam antibiotics inhibits G3256_09730 [mrcA], mrdA, G3256_06200 [ftsI] and G3256_05310 [tolC].

[Genes]
- G3256_01245: porin [K08720]
- nagZ (G3256_07230): beta-N-acetylhexosaminidase [K01207; EC 3.2.1.52]
- G3256_05310: TolC family outer membrane protein [K12340]
- G3256_09730: PBP1A family penicillin-binding protein [K05366; EC 2.4.99.28, 3.4.16.4]
- mrdA (G3256_02150): penicillin-binding protein 2 [K05515; EC 3.4.16.4]
- G3256_06200: penicillin-binding protein 2 [K03587; EC 3.4.16.4]
